One subsystem of Gut microbiome atlas model msp_1186, a genome-scale metabolic model of [Corallococcus] sp. CAG:1435 (metagenomic species pangenome msp_1186): 12 reactions.
The model file names no subsystems; reactions are grouped by the subsystem or pathway that their identifiers have in BiGG, VMH, KEGG or MetaCyc, so a group may be only a fragment of its pathway.

- H2O + CELB -> 2 beta-D-Glucose in the cytosol. beta-D-Glucoside glucohydrolase (EC 3.2.1.21), no gene assigned.
- H2O + CELB -> 2 D-Glucose in the cytosol. 1,4-beta-D-Glucan glucohydrolase (EC 3.2.1.74, 3.2.1.21), no gene assigned.
- Maltose + Amylotriose <-> D-Glucose + Maltotetraose in the cytosol. Amylomaltase (maltotriose) (EC 2.4.1.25), no gene assigned.
- Maltose + Maltotetraose <-> D-Glucose + Maltopentaose in the cytosol. Amylomaltase (maltotetraose) (EC 2.4.1.25), no gene assigned.
- Maltose + Maltopentaose <-> D-Glucose + Maltohexaose in the cytosol. Amylomaltase (maltopentaose) (EC 2.4.1.25), no gene assigned.
- beta-D-Glucose 1-phosphate <-> beta-D-Glucose 6-phosphate in the cytosol. beta-D-Glucose 1-phosphate 1,6-phosphomutase (EC 5.4.2.6), no gene assigned.
- Phosphate + H+ + Starch <-> Glucose-1-phosphate + Amylose in the cytosol. 1,4-alpha-D-Glucan:orthophosphate alpha-D-glucosyltransferase (EC 2.4.1.1), no gene assigned.
- ATP + Glucose-1-phosphate <-> PPi + ADPglucose in the cytosol. ATP:alpha-D-glucose-1-phosphate adenyltransferase (EC 2.7.7.27), no gene assigned.
- H2O + D-Glucoside -> D-Glucose + ROH in the cytosol. D-Glucoside glucohydrolase (EC 3.2.1.21), no gene assigned.
- Starch -> 4 D-Glucose + Maltose in the cytosol. 1,4-alpha-D-Glucan maltohydrolase (EC 3.2.1.2), no gene assigned.
- H2O + Maltose -> 2 D-Glucose in the cytosol. alpha-D-Glucoside glucohydrolase (EC 3.2.1.20), no gene assigned.
- Maltose <-> TRHL in the cytosol. Maltose alpha-D-glucosylmutase (EC 5.4.99.16), no gene assigned.

Subsystem: Starch and sucrose metabolism